Phosphatidylcholine biosynthesis in Glossina pallidipes

Class: Phospholipid metabolism. Proteins placed by automatic annotation (unreviewed entries).

Other members. Genes: GPAI022690 (A0A1A9ZRH4), GPAI036171 (A0A1B0A6W8)
